L-valine degradation in Sphingosinicella soli

Class: Amino-acid degradation. Proteins placed by automatic annotation (unreviewed entries).

Member: 3-hydroxyisobutyrate dehydrogenase (EC 1.1.1.31). Genes: GGQ98_003174 (A0A7W7B3X9)
  3-hydroxy-2-methylpropanoate + NAD(+) = 2-methyl-3-oxopropanoate + NADH + H(+) [RHEA:17681]
